A KEGG organism pathway
Organism: Rhopilema esculentum (Eukaryotes > Animals > other Eumetazoa > Cnidarians)
The steps and any description are KEGG's general ones. This genome's genes are matched to them by orthology.
Only part of this genome's gene assignments is listed here.

[Reactions]
- Malonyl-[acp] methyl ester => 3-Ketoglutaryl-[acp] methyl ester. Malonyl-[acp] methyl ester + Malonyl-[acyl-carrier protein] <=> 3-Ketoglutaryl-[acp] methyl ester + CO2 + Acyl-carrier protein (R10115, EC 2.3.1.179). Catalysed by 3-oxoacyl-[acyl-carrier-protein] synthase II: 135682276.
- Glutaryl-[acp] methyl ester => 3-Ketopimeloyl-[acp] methyl ester. Glutaryl-[acp] methyl ester + Malonyl-[acyl-carrier protein] <=> 3-Ketopimeloyl-[acp] methyl ester + CO2 + Acyl-carrier protein (R10119, EC 2.3.1.179). Catalysed by 3-oxoacyl-[acyl-carrier-protein] synthase II: 135682276.
- Biotin => Biotinyl-5'-AMP. ATP + Biotin <=> Diphosphate + Biotinyl-5'-AMP (R01074, EC 6.3.4.10, 6.3.4.11, 6.3.4.15, 6.3.4.9). Catalysed by biotin---protein ligase: 135685686.
- Biotinyl-5'-AMP => Holo-[carboxylase]. Biotinyl-5'-AMP + Apo-[carboxylase] <=> AMP + Holo-[carboxylase] (R05145, EC 6.3.4.10, 6.3.4.11, 6.3.4.15, 6.3.4.9). Catalysed by biotin---protein ligase: 135685686.

This pathway is Biotin metabolism - Rhopilema esculentum.
KEGG pathway res00780
Class: Metabolism > Metabolism of cofactors and vitamins
